Organism: Streptomyces cyaneogriseus subsp. noncyanogenus. Proteins placed by automatic annotation (unreviewed entries).

Other members. Genes: TU94_03700 (A0A0C5FLT0), TU94_29240 (A0A0C5GN06)

Pathway: xylan degradation (glycan degradation) in Streptomyces cyaneogriseus subsp. noncyanogenus.
